Organism: Mycobacterium simulans. Proteins placed by automatic annotation (unreviewed entries).

Sub-pathway: pyridoxal 5'-phosphate from pyridoxine 5'-phosphate
Step 1 of 1: pyridoxal 5'-phosphate synthase (EC 1.4.3.5). Genes: pdxH_1 (MSIMFB_02172, A0A7Z7IJI2), pdxH_2 (MSIMFB_04578, A0A7Z7IRD0)
  pyridoxine 5'-phosphate + O2 = pyridoxal 5'-phosphate + H2O2 [RHEA:15149]
  pyridoxamine 5'-phosphate + O2 + H2O = pyridoxal 5'-phosphate + H2O2 + NH4(+) [RHEA:15817]

Pathway: pyridoxal 5'-phosphate salvage (cofactor metabolism) in Mycobacterium simulans.
